Organism: Homo sapiens
Evidence: text mining, prediction, high-throughput screens or automatic expansion of pathway diagrams; not curated as such by hand

Text-mined or predicted regulation:
Transcription factors without a cited paper, each regulates transcription of [this gene product]: CEBPA, CTCF, EGR1, ESR1, ETS1, FOS, FOXA1, GATA3, HNF4A, RUNX1, STAT1, TFAP2C, TP53 [PAZAR, DoRothEA confidence D]; CTBP2, SUZ12, TCF12 [ENCODE-proximal]; MBD2 [ReMap, DoRothEA confidence D]

Target: SOX1
Identifier: O00570
Protein name: Transcription factor SOX-1